Pathway: Selenocompound metabolism - Pseudoalteromonas luteoviolacea
KEGG pathway plz00450
Organism: Pseudoalteromonas luteoviolacea (Prokaryotes > Bacteria > other Gammaproteobacteria > Pseudoalteromonas)
Genes are placed on KEGG's reference pathway by orthology. The organism may not use every step.
Class: Metabolism > Metabolism of other amino acids

## Reactions
- L-Selenocysteine => L-Alanine + Hydrogen selenide. L-Selenocysteine + Reduced acceptor <=> Hydrogen selenide + L-Alanine + Acceptor (R03599, EC 4.4.1.16). Catalysed by cysteine desulfurase / selenocysteine lyase: S4054249_11535.
- Selenate => Adenylyl selenate. ATP + Selenate <=> Diphosphate + Adenylyl selenate (R04929, EC 2.7.7.4). Catalysed by sulfate adenylyltransferase subunit 1: S4054249_19620; sulfate adenylyltransferase subunit 2: S4054249_19615.
- L-Selenocysteine => L-Selenocystathionine. O-Phosphorylhomoserine + L-Selenocysteine <=> L-Selenocystathionine + Orthophosphate (R04944, EC 2.5.1.48). Catalysed by cystathionine gamma-synthase: S4054249_01335.
- L-Selenocystathionine => Selenohomocysteine. L-Selenocystathionine + H2O <=> Selenohomocysteine + Ammonia + Pyruvate (R04941, EC 4.4.1.13). Catalysed by cysteine-S-conjugate beta-lyase: S4054249_09045.
- Selenohomocysteine => L-Selenomethionine. Selenohomocysteine + 5-Methyltetrahydropteroyltri-L-glutamate <=> L-Selenomethionine + Tetrahydropteroyltri-L-glutamate (R09365, EC 2.1.1.13, 2.1.1.14). Catalysed by 5-methyltetrahydrofolate--homocysteine methyltransferase: S4054249_16390; 5-methyltetrahydropteroyltriglutamate--homocysteine methyltransferase: S4054249_10185, S4054249_14875.
- L-Selenomethionine => Methaneselenol. L-Selenomethionine + H2O <=> Methaneselenol + Ammonia + 2-Oxobutanoate (R04770, EC 4.4.1.11). Catalysed by methionine-gamma-lyase: S4054249_16840.
- L-Selenomethionine => Selenomethionyl-tRNA(Met). ATP + L-Selenomethionine + tRNA(Met) <=> AMP + Diphosphate + Selenomethionyl-tRNA(Met) (R04773, EC 6.1.1.10). Catalysed by methionyl-tRNA synthetase: metG (S4054249_12225).
- L-Selenocysteine => L-Selenocystathionine. O-Succinyl-L-homoserine + L-Selenocysteine <=> L-Selenocystathionine + Succinate (R04946, EC 2.5.1.48). Catalysed by cystathionine gamma-synthase: S4054249_01335.
- Selenite => Hydrogen selenide. Hydrogen selenide + 3 NADP+ + 3 H2O <=> Selenite + 3 NADPH + 5 H+ (R03596, EC 1.8.1.9). Catalysed by thioredoxin reductase (NADPH): S4054249_09420.
- Methylselenic acid => Methaneselenol. 2 NADPH + 2 H+ + Methylselenic acid <=> 2 NADP+ + 2 H2O + Methaneselenol (R09372, EC 1.8.1.9). Catalysed by thioredoxin reductase (NADPH): S4054249_09420.
